Glycine biosynthesis in Sphingomonas lenta

Class: Amino-acid biosynthesis. Proteins placed by automatic annotation (unreviewed entries).

Sub-pathway: glycine from L-serine
Step 1 of 1: glycine hydroxymethyltransferase (EC 2.1.2.1). Genes: glyA (CKY28_08290, A0A2A2SEG6)
  (6R)-5,10-methylene-5,6,7,8-tetrahydrofolate + glycine + H2O = (6S)-5,6,7,8-tetrahydrofolate + L-serine [RHEA:15481]
